Biotin biosynthesis in Halobacillus salinus

Class: Cofactor biosynthesis. Proteins placed by automatic annotation (unreviewed entries).

Member: 8-amino-7-oxononanoate synthase (EC 2.3.1.47). Genes: E4663_06990 (A0A4Z0H3P6)
  6-carboxyhexanoyl-[ACP] + L-alanine + H(+) = (8S)-8-amino-7-oxononanoate + holo-[ACP] + CO2 [RHEA:42288]
